Ubiquinone and other terpenoid-quinone biosynthesis - Branchiostoma floridae (Florida lancelet)
KEGG pathway bfo00130
Organism: Branchiostoma floridae (Florida lancelet) (Eukaryotes > Animals > other Chordates > Cephalochordates)
Projected from a reference pathway through KEGG orthologs, so not all of it need apply to this organism.
Class: Metabolism > Metabolism of cofactors and vitamins

Ubiquinone (UQ), also called coenzyme Q, and plastoquinone (PQ) are electron carriers in oxidative phosphorylation and photosynthesis, respectively. The quinoid nucleus of ubiquinone is derived from the shikimate pathway; 4-hydroxybenzoate is directly formed from chorismate in bacteria, while it can be formed from either chorismate or tyrosine in yeast. The following biosynthesis of terpenoid moiety involves reactions of prenylation, decarboxylation, and three hydroxylations alternating with three methylations. The order of these reactions are somewhat different between bacteria and yeast. Phylloquinone (vitamin K1), menaquinone (vitamin K2), and tocopherol (vitamin E) are fat-soluble vitamins. Phylloquinone is a compound present in all photosynthetic plants serving as a cofactor for photosystem I-mediated electron transport. Menaquinone is an obligatory component of the electron-transfer pathway in bacteria.

Ubiquinone biosynthesis, eukaryotes, 4-hydroxybenzoate + polyprenyl-PP => ubiquinone (module M00128, complete in this genome)
1) 4-Hydroxybenzoate + all-trans-Polyprenyl diphosphate => 4-Hydroxy-3-polyprenylbenzoate. all-trans-Polyprenyl diphosphate + 4-Hydroxybenzoate <=> 4-Hydroxy-3-polyprenylbenzoate + Diphosphate (R05000, EC 2.5.1.39). Catalysed by 4-hydroxybenzoate polyprenyltransferase: 118420364.
2) 4-Hydroxy-3-polyprenylbenzoate => 3,4-Dihydroxy-5-polyprenylbenzoate. 4-Hydroxy-3-polyprenylbenzoate + 2 Reduced [2Fe-2S] ferredoxin + Oxygen + 2 H+ <=> 3,4-Dihydroxy-5-polyprenylbenzoate + 2 Oxidized [2Fe-2S] ferredoxin + H2O (R08770, EC 1.14.15.45). Catalysed by 4-hydroxy-3-polyprenylbenzoate 5-hydroxylase / 2-methoxy-6-polyprenylphenol 4-hydroxylase: 118410281.
3) 3,4-Dihydroxy-5-polyprenylbenzoate => 3-Methoxy-4-hydroxy-5-polyprenylbenzoate. 3,4-Dihydroxy-5-polyprenylbenzoate + S-Adenosyl-L-methionine <=> 3-Methoxy-4-hydroxy-5-polyprenylbenzoate + S-Adenosyl-L-homocysteine (R08771, EC 2.1.1.114). Catalysed by polyprenyldihydroxybenzoate methyltransferase / 3-demethylubiquinol 3-O-methyltransferase: 118423612.
4) 3-Methoxy-4-hydroxy-5-polyprenylbenzoate => 2-Polyprenyl-6-methoxyphenol. 3-Methoxy-4-hydroxy-5-polyprenylbenzoate <=> 2-Polyprenyl-6-methoxyphenol + CO2 (R08772, EC 4.1.1.130). Catalysed by 4-hydroxy-3-methoxy-5-polyprenylbenzoate decarboxylase: 118421384.
5) 2-Polyprenyl-6-methoxyphenol => 2-Methoxy-6-all-trans-polyprenyl-1,4-benzoquinol. 2-Polyprenyl-6-methoxyphenol + 2 Reduced [2Fe-2S] ferredoxin + Oxygen + 2 H+ <=> 2-Methoxy-6-all-trans-polyprenyl-1,4-benzoquinol + 2 Oxidized [2Fe-2S] ferredoxin + H2O (R13426, EC 1.14.15.46). Catalysed by 4-hydroxy-3-polyprenylbenzoate 5-hydroxylase / 2-methoxy-6-polyprenylphenol 4-hydroxylase: 118410281.
6) 2-Methoxy-6-all-trans-polyprenyl-1,4-benzoquinol => 5-Methoxy-2-methyl-3-(all-trans-polyprenyl)benzene-1,4-diol. S-Adenosyl-L-methionine + 2-Methoxy-6-all-trans-polyprenyl-1,4-benzoquinol <=> S-Adenosyl-L-homocysteine + 5-Methoxy-2-methyl-3-(all-trans-polyprenyl)benzene-1,4-diol (R09737, EC 2.1.1.201). Catalysed by 2-methoxy-6-polyprenyl-1,4-benzoquinol methylase: 118425774.
7) 5-Methoxy-2-methyl-3-(all-trans-polyprenyl)benzene-1,4-diol <=> 2-Polyprenyl-3-methyl-6-methoxy-1,4-benzoquinone. Reaction R13456. No gene is listed for this step.
8) 2-Polyprenyl-3-methyl-6-methoxy-1,4-benzoquinone => 2-Polyprenyl-3-methyl-5-hydroxy-6-methoxy-1,4-benzoquinone. 2-Polyprenyl-3-methyl-6-methoxy-1,4-benzoquinone + NADH + Oxygen <=> 2-Polyprenyl-3-methyl-5-hydroxy-6-methoxy-1,4-benzoquinone + NAD+ + H2O (R13408, EC 1.14.13.253). Catalysed by 3-demethoxyubiquinone 3-hydroxylase (NADH): 118425775.
9) 2-Polyprenyl-3-methyl-5-hydroxy-6-methoxy-1,4-benzoquinone <=> Ubiquinone. 2-Polyprenyl-3-methyl-5-hydroxy-6-methoxy-1,4-benzoquinone + S-Adenosyl-L-methionine <=> Ubiquinone + S-Adenosyl-L-homocysteine (R08781, EC 2.1.1.64). Catalysed by polyprenyldihydroxybenzoate methyltransferase / 3-demethylubiquinol 3-O-methyltransferase: 118423612.

Further reactions
5-Methoxy-2-methyl-3-(all-trans-polyprenyl)benzene-1,4-diol => 3-Demethylubiquinol. 5-Methoxy-2-methyl-3-(all-trans-polyprenyl)benzene-1,4-diol + Reduced acceptor + Oxygen <=> 3-Demethylubiquinol + Acceptor + H2O (R12067, EC 1.14.99.60). Catalysed by 3-demethoxyubiquinol 3-hydroxylase: 118425775.
Phylloquinol => Vitamin K1 epoxide. Gla protein + Vitamin K1 epoxide + H2O <=> Gla protein precursor + Phylloquinol + CO2 + Oxygen (R05144, EC 4.1.1.90). Catalysed by vitamin K-dependent gamma-carboxylase: 118425987, 118417156.
Vitamin K1 epoxide => Phylloquinone. Phylloquinone + Oxidized dithiothreitol + H2O <=> Vitamin K1 epoxide + Dithiothreitol (R03511, EC 1.17.4.4). Catalysed by vitamin-K-epoxide reductase (warfarin-sensitive): 118425571, 118426307.
Links 2-Polyprenyl-3-methyl-6-methoxy-1,4-benzoquinone and 2-Polyprenyl-3-methyl-5-hydroxy-6-methoxy-1,4-benzoquinone. 2-Polyprenyl-3-methyl-6-methoxy-1,4-benzoquinone + Reduced acceptor + Oxygen <=> 2-Polyprenyl-3-methyl-5-hydroxy-6-methoxy-1,4-benzoquinone + Acceptor + H2O (R08775, EC 1.14.13.-). Catalysed by 3-demethoxyubiquinol 3-hydroxylase: 118425775.
Menaquinol => 2,3-Epoxymenaquinone. 2,3-Epoxymenaquinone + Gla protein + H2O <=> Menaquinol + Gla protein precursor + CO2 + Oxygen (R09991, EC 4.1.1.90). Catalysed by vitamin K-dependent gamma-carboxylase: 118425987, 118417156.
2,3-Epoxymenaquinone => Menaquinone. 2,3-Epoxymenaquinone + Dithiothreitol <=> Menaquinone + Oxidized dithiothreitol + H2O (R09992, EC 1.17.4.4). Catalysed by vitamin-K-epoxide reductase (warfarin-sensitive): 118425571, 118426307.
L-Tyrosine => 3-(4-Hydroxyphenyl)pyruvate. L-Tyrosine + 2-Oxoglutarate <=> 3-(4-Hydroxyphenyl)pyruvate + L-Glutamate (R00734, EC 2.6.1.5). Catalysed by tyrosine aminotransferase: 118417578.
3-(4-Hydroxyphenyl)pyruvate => Homogentisate. 3-(4-Hydroxyphenyl)pyruvate + Oxygen <=> Homogentisate + CO2 (R02521, EC 1.13.11.27). Catalysed by 4-hydroxyphenylpyruvate dioxygenase: 118426065.
4-Coumarate => p-Coumaroyl-CoA. ATP + 4-Coumarate + CoA <=> AMP + Diphosphate + p-Coumaroyl-CoA (R01616, EC 6.2.1.12). Catalysed by 4-coumarate--CoA ligase: 118414737, 118414744, 118421842, 118422502, 118422909, 118423020.
2-Hexaprenyl-3-methyl-5-hydroxy-6-methoxy-1,4-benzoquinone => Ubiquinone. 2-Hexaprenyl-3-methyl-5-hydroxy-6-methoxy-1,4-benzoquinone + S-Adenosyl-L-methionine <=> Ubiquinone-6 + S-Adenosyl-L-homocysteine (R02175, EC 2.1.1.64). Catalysed by polyprenyldihydroxybenzoate methyltransferase / 3-demethylubiquinol 3-O-methyltransferase: 118423612.
S-Adenosyl-L-methionine + 3-Demethylubiquinone-9 <=> S-Adenosyl-L-homocysteine + Ubiquinone-9 (R07235, EC 2.1.1.64). Catalysed by polyprenyldihydroxybenzoate methyltransferase / 3-demethylubiquinol 3-O-methyltransferase: 118423612.
2-Polyprenyl-6-methoxyphenol + Oxygen <=> 2-Polyprenyl-6-methoxy-1,4-benzoquinone + H2O (R08773, EC 1.14.13.-). Catalysed by 4-hydroxy-3-polyprenylbenzoate 5-hydroxylase / 2-methoxy-6-polyprenylphenol 4-hydroxylase: 118410281.
2-Polyprenyl-6-methoxy-1,4-benzoquinone + S-Adenosyl-L-methionine <=> 2-Polyprenyl-3-methyl-6-methoxy-1,4-benzoquinone + S-Adenosyl-L-homocysteine (R08774). Catalysed by 2-methoxy-6-polyprenyl-1,4-benzoquinol methylase: 118425774.

Modules complete in this genome
Ubiquinone biosynthesis, eukaryotes, 4-hydroxybenzoate + polyprenyl-PP => ubiquinone (M00128)
